CTP biosynthesis via de novo pathway in Gordonibacter pamelaeae

Class: Pyrimidine metabolism. Proteins placed by automatic annotation (unreviewed entries).

Sub-pathway: UDP from UMP (UMPK route)
Step 1 of 1: UMP kinase (EC 2.7.4.22). Genes: pyrH (C1877_09325, A0A369LZS4)
  UMP + ATP = UDP + ADP [RHEA:24400]

Sub-pathway: CTP from UDP
Step 2 of 2: CTP synthase (glutamine hydrolyzing) (EC 6.3.4.2). Genes: pyrG (C1877_06135, A0A369M227)
  UTP + L-glutamine + ATP + H2O = CTP + L-glutamate + ADP + phosphate + 2 H(+) [RHEA:26426]
  L-glutamine + H2O = L-glutamate + NH4(+) [RHEA:15889]
  UTP + NH4(+) + ATP = CTP + ADP + phosphate + 2 H(+) [RHEA:16597]
